L-methionine biosynthesis via salvage pathway in Thelazia callipaeda

Class: Amino-acid biosynthesis. Proteins placed by automatic annotation (unreviewed entries).

Sub-pathway: S-methyl-5-thio-alpha-D-ribose 1-phosphate from S-methyl-5'-thioadenosine (phosphorylase route)
Step 1 of 1: S-methyl-5'-thioadenosine phosphorylase (EC 2.4.2.28). Genes: TCLT_LOCUS9733 (A0A0N5D9D6)
  S-methyl-5'-thioadenosine + phosphate = 5-(methylsulfanyl)-alpha-D-ribose 1-phosphate + adenine [RHEA:11852]
